L-serine biosynthesis in Neomoorella glycerini

Class: Amino-acid biosynthesis. Proteins placed by automatic annotation (unreviewed entries).

Sub-pathway: L-serine from 3-phospho-D-glycerate
Step 1 of 3: phosphoglycerate dehydrogenase (EC 1.1.1.95); 2-oxoglutarate reductase (EC 1.1.1.399). Genes: serA (MGLY_13330, A0A6I5ZPQ4)
  (2R)-3-phosphoglycerate + NAD(+) = 3-phosphooxypyruvate + NADH + H(+) [RHEA:12641]
  (R)-2-hydroxyglutarate + NAD(+) = 2-oxoglutarate + NADH + H(+) [RHEA:49612]
